Organism: Parazoarcus communis. Proteins placed by automatic annotation (unreviewed entries).

Sub-pathway: sn-glycerol 3-phosphate from glycerol
Step 1 of 1: glycerol kinase (EC 2.7.1.30). Genes: glpK (CEW83_09930, A0A2U8GPB9)
  glycerol + ATP = sn-glycerol 3-phosphate + ADP + H(+) [RHEA:21644]

Pathway: glycerol degradation via glycerol kinase pathway (polyol metabolism) in Parazoarcus communis.
